# Tryptophan metabolism - Armigeres subalbatus
KEGG pathway asua00380
Organism: Armigeres subalbatus (Eukaryotes > Animals > Insects > Diptera)
Projected from a reference pathway through KEGG orthologs, so not all of it need apply to this organism.
Class: Metabolism > Amino acid metabolism

Melatonin biosynthesis, animals, tryptophan => serotonin => melatonin (module M00037, partly present):
(1) L-Tryptophan => 5-Hydroxy-L-tryptophan. Tetrahydrobiopterin + L-Tryptophan + Oxygen <=> 5-Hydroxy-L-tryptophan + Dihydrobiopterin + H2O (R01814, EC 1.14.16.4). Catalysed by tryptophan 5-monooxygenase: Trhn (134214293).
(2) 5-Hydroxy-L-tryptophan => Serotonin. 5-Hydroxy-L-tryptophan <=> Serotonin + CO2 (R02701, EC 4.1.1.28). Catalysed by aromatic-L-amino-acid/L-tryptophan decarboxylase: 134213323.
(3) Serotonin => N-Acetylserotonin. Acetyl-CoA + Serotonin <=> CoA + N-Acetylserotonin (R02911, EC 2.3.1.87). Catalysed by arylalkylamine N-acetyltransferase: speck (134211876).
(4) N-Acetylserotonin => Melatonin. Reaction R03130. No gene is listed for this step.

Further reactions:
* L-Tryptophan => L-Formylkynurenine. L-Tryptophan + Oxygen <=> L-Formylkynurenine (R00678, EC 1.13.11.11). Catalysed by tryptophan 2,3-dioxygenase: vermilion (134226809).
* L-Formylkynurenine => L-Kynurenine. L-Formylkynurenine + H2O <=> Formate + L-Kynurenine (R01959, EC 3.5.1.9). Catalysed by arylformamidase: 134218143.
* L-Kynurenine => 3-Hydroxy-L-kynurenine. L-Kynurenine + Oxygen + NADPH + H+ <=> 3-Hydroxy-L-kynurenine + NADP+ + H2O (R01960, EC 1.14.13.9). Catalysed by kynurenine 3-monooxygenase: cn (134210802).
* L-Tryptophan => Tryptamine. L-Tryptophan <=> Tryptamine + CO2 (R00685, EC 4.1.1.105, 4.1.1.28). Catalysed by aromatic-L-amino-acid/L-tryptophan decarboxylase: 134213323.
* 3-Hydroxyanthranilate => Cinnavalininate. 2 3-Hydroxyanthranilate + 4 Oxygen <=> Cinnavalininate + 2 Superoxide + 2 Hydrogen peroxide + 2 H+ (R02670, EC 1.11.1.6). Catalysed by catalase: 134211075.
* Indole-3-acetaldehyde => Indole-3-acetate. Indole-3-acetaldehyde + NAD+ + H2O <=> Indole-3-acetate + NADH + H+ (R02678, EC 1.2.1.3). Catalysed by aldehyde dehydrogenase (NAD+): 134211511, 134213118, 134217272, 134217273, Aldh (134223851), 134227156; aldehyde dehydrogenase family 7 member A1: Aldh7A1 (134205351).
* Formylanthranilate => Anthranilate. Formylanthranilate + H2O <=> Formate + Anthranilate (R00988, EC 3.5.1.9). Catalysed by arylformamidase: 134218143.
* L-Kynurenine => 4-(2-Aminophenyl)-2,4-dioxobutanoate. L-Kynurenine + 2-Oxoglutarate <=> 4-(2-Aminophenyl)-2,4-dioxobutanoate + L-Glutamate (R01956, EC 2.6.1.7). Catalysed by kynurenine---oxoglutarate transaminase / cysteine-S-conjugate beta-lyase / glutamine---phenylpyruvate transaminase: Kyat (134227441).
* 3-Hydroxy-L-kynurenine => 4-(2-Amino-3-hydroxyphenyl)-2,4-dioxobutanoate. 3-Hydroxy-L-kynurenine + 2-Oxoglutarate <=> 4-(2-Amino-3-hydroxyphenyl)-2,4-dioxobutanoate + L-Glutamate (R04171, EC 2.6.1.7). Catalysed by kynurenine---oxoglutarate transaminase / cysteine-S-conjugate beta-lyase / glutamine---phenylpyruvate transaminase: Kyat.
* 3-Hydroxykynurenamine => 4,8-Dihydroxyquinoline. 3-Hydroxykynurenamine + Oxygen <=> 4,8-Dihydroxyquinoline + Ammonia + Hydrogen peroxide (R04907, EC 1.4.3.4). Catalysed by monoamine oxidase: shps (134224064).
* 2-Oxoadipate => Glutaryl-CoA. 2-Oxoadipate + CoA + NAD+ <=> Glutaryl-CoA + CO2 + NADH + H+ (R01933, EC 1.2.1.-). Catalysed by dihydrolipoyl dehydrogenase: 134226678; 2-oxoglutarate dehydrogenase E2 component (dihydrolipoamide succinyltransferase): 134227533; 2-oxoadipate dehydrogenase E1 component: 134202684, 134205893, 134211843.
* Glutaryl-CoA => Crotonoyl-CoA. Glutaryl-CoA + Electron-transferring flavoprotein <=> Crotonoyl-CoA + Reduced electron-transferring flavoprotein + CO2 (R02488, EC 1.3.8.6). Catalysed by glutaryl-CoA dehydrogenase: 134212667.
* Crotonoyl-CoA => (S)-3-Hydroxybutanoyl-CoA. (S)-3-Hydroxybutanoyl-CoA <=> Crotonoyl-CoA + H2O (R03026, EC 4.2.1.17). Catalysed by enoyl-CoA hydratase: Echs1 (134227582); enoyl-CoA hydratase / long-chain 3-hydroxyacyl-CoA dehydrogenase: Mtpalpha (134212155).
* (S)-3-Hydroxybutanoyl-CoA => Acetoacetyl-CoA. (S)-3-Hydroxybutanoyl-CoA + NAD+ <=> Acetoacetyl-CoA + NADH + H+ (R01975, EC 1.1.1.35). Catalysed by 3-hydroxyacyl-CoA dehydrogenase: 134223523.
* Acetoacetyl-CoA => Acetyl-CoA. 2 Acetyl-CoA <=> CoA + Acetoacetyl-CoA (R00238, EC 2.3.1.9). Catalysed by acetyl-CoA C-acetyltransferase: 134202644, Acat1 (134224004), 134226149.
* 5-Hydroxy-N-formylkynurenine => 5-Hydroxykynurenine. 5-Hydroxy-N-formylkynurenine + H2O <=> 5-Hydroxykynurenine + Formate (R04911, EC 3.5.1.9). Catalysed by arylformamidase: 134218143.
* 5-Hydroxykynurenine => 5-Hydroxykynurenamine. 5-Hydroxykynurenamine + CO2 <=> 5-Hydroxykynurenine (R04909, EC 4.1.1.28). Catalysed by aromatic-L-amino-acid/L-tryptophan decarboxylase: 134213323.
* 5-Hydroxykynurenamine => 4,6-Dihydroxyquinoline. 5-Hydroxykynurenamine + H2O + Oxygen <=> 4,6-Dihydroxyquinoline + Ammonia + Hydrogen peroxide + H2O (R04908, EC 1.4.3.4). Catalysed by monoamine oxidase: shps.
* Serotonin => 5-Hydroxyindoleacetaldehyde. Serotonin + H2O + Oxygen <=> 5-Hydroxyindoleacetaldehyde + Ammonia + Hydrogen peroxide (R02908, EC 1.4.3.4). Catalysed by monoamine oxidase: shps.
* 5-Hydroxyindoleacetaldehyde => 5-Hydroxyindoleacetate. 5-Hydroxyindoleacetaldehyde + NAD+ + H2O <=> 5-Hydroxyindoleacetate + H+ + NADH (R04903, EC 1.2.1.3). Catalysed by aldehyde dehydrogenase (NAD+): 134211511, 134213118, 134217272, 134217273, Aldh, 134227156; aldehyde dehydrogenase family 7 member A1: Aldh7A1.
* Tryptamine => Indole-3-acetaldehyde. Tryptamine + H2O + Oxygen <=> Indole-3-acetaldehyde + Ammonia + Hydrogen peroxide (R02173, EC 1.4.3.4). Catalysed by monoamine oxidase: shps.
